Pyridoxal 5'-phosphate biosynthesis in Ornithinimicrobium avium

Class: Cofactor biosynthesis. Proteins placed by automatic annotation (unreviewed entries).

Member: pyridoxal 5'-phosphate synthase (glutamine hydrolyzing) (EC 4.3.3.6). Genes: pdxS (DV701_03355, A0A345NJU5)
  aldehydo-D-ribose 5-phosphate + D-glyceraldehyde 3-phosphate + L-glutamine = pyridoxal 5'-phosphate + L-glutamate + phosphate + 3 H2O + H(+) [RHEA:31507]
Member: pyridoxal 5'-phosphate synthase (glutamine hydrolyzing) (EC 4.3.3.6); glutaminase (EC 3.5.1.2). Genes: pdxT (DV701_03350, A0A345NJU4)
  aldehydo-D-ribose 5-phosphate + D-glyceraldehyde 3-phosphate + L-glutamine = pyridoxal 5'-phosphate + L-glutamate + phosphate + 3 H2O + H(+) [RHEA:31507]
  L-glutamine + H2O = L-glutamate + NH4(+) [RHEA:15889]
